Organism: Morganella morganii subsp. morganii KT. Proteins placed by automatic annotation (unreviewed entries).

Sub-pathway: 2-amino-4-hydroxy-6-hydroxymethyl-7,8-dihydropteridine diphosphate from 7,8-dihydroneopterin triphosphate
Step 3 of 4: dihydroneopterin aldolase (EC 4.1.2.25); 7,8-dihydroneopterin epimerase (EC 5.1.99.8). Genes: MU9_3290 (J7TE81)
  7,8-dihydroneopterin = 6-hydroxymethyl-7,8-dihydropterin + glycolaldehyde [RHEA:10540]
  7,8-dihydroneopterin = 7,8-dihydromonapterin [RHEA:45328]

Sub-pathway: 7,8-dihydrofolate from 2-amino-4-hydroxy-6-hydroxymethyl-7,8-dihydropteridine diphosphate and 4-aminobenzoate
Step 1 of 2: dihydropteroate synthase (EC 2.5.1.15). Genes: MU9_179 (J7UB13)
  (7,8-dihydropterin-6-yl)methyl diphosphate + 4-aminobenzoate = 7,8-dihydropteroate + diphosphate [RHEA:19949]
Step 2 of 2: tetrahydrofolate synthase (EC 6.3.2.17); dihydrofolate synthase (EC 6.3.2.12). Genes: MU9_2575 (J7U3I7)
  (6S)-5,6,7,8-tetrahydrofolyl-(gamma-L-Glu)(n) + L-glutamate + ATP = (6S)-5,6,7,8-tetrahydrofolyl-(gamma-L-Glu)(n+1) + ADP + phosphate + H(+) [RHEA:10580]
  7,8-dihydropteroate + L-glutamate + ATP = 7,8-dihydrofolate + ADP + phosphate + H(+) [RHEA:23584]
  10-formyltetrahydrofolyl-(gamma-L-Glu)(n) + L-glutamate + ATP = 10-formyltetrahydrofolyl-(gamma-L-Glu)(n+1) + ADP + phosphate + H(+) [RHEA:51904]
  (6R)-5,10-methylenetetrahydrofolyl-(gamma-L-Glu)(n) + L-glutamate + ATP = (6R)-5,10-methylenetetrahydrofolyl-(gamma-L-Glu)(n+1) + ADP + phosphate + H(+) [RHEA:51912]

Sub-pathway: 5,6,7,8-tetrahydrofolate from 7,8-dihydrofolate
Step 1 of 1: dihydrofolate reductase (EC 1.5.1.3). Genes: MU9_885 (M1SIY3)
  (6S)-5,6,7,8-tetrahydrofolate + NADP(+) = 7,8-dihydrofolate + NADPH + H(+) [RHEA:15009]

Not placed at a step:
Other members. Genes: MU9_1127 (J7U8K1)

Pathway: tetrahydrofolate biosynthesis (cofactor biosynthesis) in Morganella morganii subsp. morganii KT.
